Organism: Lactuca sativa
Source: MapMan bin assignment (PLAZA 5.0)

Genes assigned to this bin (1):
- Lsat_1_v5_gn_2_115981

MapMan bin: Photosynthesis > photophosphorylation > chlororespiration > NADH dehydrogenase-like (NDH) complex > lumen subcomplex L > component PnsL1
Identifier: 1.1.8.1.4.1
Parent bin: Photosynthesis > photophosphorylation > chlororespiration > NADH dehydrogenase-like (NDH) complex > lumen subcomplex L
